Oxidative phosphorylation - Serpentinimonas raichei
KEGG pathway cbaa00190
Organism: Serpentinimonas raichei (Prokaryotes > Bacteria > Betaproteobacteria > Serpentinimonas)
Genes are placed on KEGG's reference pathway by orthology. The organism may not use every step.
Class: Metabolism > Energy metabolism

[Reactions]
  Succinate + Quinone => Fumarate + Hydroquinone. Quinone + Succinate <=> Hydroquinone + Fumarate (R02164, EC 1.3.5.1). Catalysed by succinate dehydrogenase flavoprotein subunit: sdhA (SRAA_1688); succinate dehydrogenase iron-sulfur subunit: sdhB (SRAA_1689); succinate dehydrogenase cytochrome b subunit: SRAA_1686; succinate dehydrogenase membrane anchor subunit: SRAA_1687.
  Ubiquinone + NADH + H+ => Ubiquinol + NAD+. Ubiquinone + NADH + H+ + 4 H+ <=> Ubiquinol + NAD+ + 4 H+ (R11945, EC 7.1.1.2). Catalysed by NADH-quinone oxidoreductase subunit A: SRAA_0744; NADH-quinone oxidoreductase subunit B: SRAA_0745; NADH-quinone oxidoreductase subunit C: nuoC (SRAA_0746); NADH-quinone oxidoreductase subunit D: nuoD (SRAA_0747); NADH-quinone oxidoreductase subunit E: SRAA_0748; NADH-quinone oxidoreductase subunit F: SRAA_0749; NADH-quinone oxidoreductase subunit G: nuoG (SRAA_0750); NADH-quinone oxidoreductase subunit H: nuoH (SRAA_0751); NADH-quinone oxidoreductase subunit I: nuoI (SRAA_0752); NADH-quinone oxidoreductase subunit J: SRAA_0753; NADH-quinone oxidoreductase subunit K: SRAA_0754; NADH-quinone oxidoreductase subunit L: nuoL (SRAA_0755); NADH-quinone oxidoreductase subunit M: nuoM (SRAA_0756); NADH-quinone oxidoreductase subunit N: SRAA_0757; bidirectional [NiFe] hydrogenase diaphorase subunit: SRAA_0067.

[Other genes on the map]
  petA (SRAA_1623): Rieske Fe-S protein [K00411; EC 7.1.1.8]
  SRAA_1622: cytochrome b subunit of the bc complex [K00412]
  SRAA_1621: cytochrome c1 [K00413]
  SRAA_0853: Cbb3-type cytochrome oxidase, subunit 1 [K00404; EC 7.1.1.9]
  SRAA_0854: Cbb3-type cytochrome oxidase, cytochrome c subunit [K00405]
  SRAA_0855: Cbb3-type cytochrome oxidase, subunit 3 [K00407]
  SRAA_0856: cytochrome c, mono- and diheme variants [K00406]
  SRAA_0707: cytochrome bd-type quinol oxidase, subunit 1 [K00425; EC 7.1.1.7]
  SRAA_0706: cytochrome bd-type quinol oxidase, subunit 2 [K00426; EC 7.1.1.7]
  SRAA_1168: cytochrome c551/c552 [K08738]
  atpF1A (SRAA_0015): F0F1-type ATP synthase, alpha subunit [K02111; EC 7.1.2.2, 7.2.2.1]
  atpF1B (SRAA_0017): F0F1-type ATP synthase, beta subunit [K02112; EC 7.1.2.2, 7.2.2.1]
  atpF1G (SRAA_0016): F0F1-type ATP synthase, gamma subunit [K02115]
  SRAA_0014: F0F1-type ATP synthase, delta subunit [K02113]
  atpC (SRAA_0018): F0F1-type ATP synthase, epsilon subunit [K02114]
  SRAA_0011: F0F1-type ATP synthase, subunit a [K02108]
  SRAA_0013: F0F1-type ATP synthase, subunit b [K02109]
  SRAA_0012: F0F1-type ATP synthase, subunit c/Archaeal/vacuolar-type H+-ATPase, subunit K [K02110]
  SRAA_1590: inorganic pyrophosphatase [K01507; EC 3.6.1.1]
  SRAA_0695: polyphosphate kinase [K00937; EC 2.7.4.1]

[Modules complete in this genome]
  Cytochrome c oxidase, cbb3-type (M00156)
  NADH:quinone oxidoreductase, prokaryotes (M00144)
  Succinate dehydrogenase, prokaryotes (M00149)
  Cytochrome bc1 complex respiratory unit (M00151)
  F-type ATPase, prokaryotes and chloroplasts (M00157)
